# Ascorbate and aldarate metabolism - Breoghania sp. L-A4
KEGG pathway brn00053
Organism: Breoghania sp. L-A4 (Prokaryotes > Bacteria > Alphaproteobacteria > Breoghania)
The steps and any description are KEGG's general ones. This genome's genes are matched to them by orthology.
Class: Metabolism > Carbohydrate metabolism

## Reactions
* UDP-glucuronate <=> UDP-D-galacturonate (R01385, EC 5.1.3.6). Catalysed by UDP-glucuronate 4-epimerase: D1F64_11515.
* 5-Dehydro-4-deoxy-D-glucarate <=> 2,5-Dioxopentanoate. 5-Dehydro-4-deoxy-D-glucarate <=> 2,5-Dioxopentanoate + H2O + CO2 (R02279, EC 4.2.1.41). Catalysed by 5-dehydro-4-deoxyglucarate dehydratase: kdgD (D1F64_18260).
* D-Galacturonate => D-Galactaro-1,5-lactone. D-Galacturonate + NAD+ <=> D-Galactaro-1,5-lactone + NADH + H+ (R10841, EC 1.1.1.203). Catalysed by uronate dehydrogenase: D1F64_18235.
* D-Galactaro-1,5-lactone <=> D-Galactaro-1,4-lactone (R10846, EC 5.4.1.4). Catalysed by D-galactarolactone isomerase: D1F64_18270.
